NAD(+) biosynthesis in Salinarimonas soli

Class: Cofactor biosynthesis. Proteins placed by automatic annotation (unreviewed entries).

Sub-pathway: NAD(+) from deamido-NAD(+) (L-Gln route)
Step 1 of 1: NAD(+) synthase (glutamine-hydrolyzing) (EC 6.3.5.1). Genes: nadE (F0L46_02795, A0A5B2VTX5)
  deamido-NAD(+) + L-glutamine + ATP + H2O = L-glutamate + AMP + diphosphate + NAD(+) + H(+) [RHEA:24384]

Sub-pathway: nicotinate D-ribonucleotide from nicotinate
Step 1 of 1: nicotinate phosphoribosyltransferase (EC 6.3.4.21). Genes: pncB (F0L46_09170, A0A5B2VEY0)
  5-phospho-alpha-D-ribose 1-diphosphate + nicotinate + ATP + H2O = nicotinate beta-D-ribonucleotide + ADP + phosphate + diphosphate [RHEA:36163]
